Organism: Carpinus fangiana
Source: MapMan bin assignment (PLAZA 5.0)

Genes assigned to this bin (1):
- Cfa019063

MapMan bin: RNA processing > organelle machinery > pre-mRNA splicing > mitochondrial RNA splicing > group-II intron splicing > trans-splicing factor (OTP43)
Identifier: 16.11.4.2.1.6
Parent bin: RNA processing > organelle machinery > pre-mRNA splicing > mitochondrial RNA splicing > group-II intron splicing
